# Protein modification > targeting peptide maturation > endomembrane system > site-2 protease (S2P)

Organism: Zea mays
Source: MapMan bin assignment (MapMan store resource 537)

Genes assigned to this bin (1):
- LOC100272369 (Peptidase M50 family protein)

Identifier: 18.11.1.3
Parent bin: Protein modification > targeting peptide maturation > endomembrane system
